Organism: Aegilops tauschii
Source: MapMan bin assignment (PLAZA 5.0)

Coniferin beta-glucosidase (3):
AET2Gv20060400, AET2Gv20856500, AET2Gv20857000

MapMan bin: Cell wall organisation > lignin > monolignol glycosylation and deglycosylation
Identifier: 21.6.3
Parent bin: Cell wall organisation > lignin
Child terms with annotated genes: Cell wall organisation > lignin > monolignol glycosylation and deglycosylation > coniferin beta-glucosidase (3)
